Fatty Acid Degradation in Xenorhabdus poinarii G6
Subsystem of KBase model GCF_000968175.1, a genome-scale metabolic model of Xenorhabdus poinarii G6. It holds 4 reactions and 5 genes.
The model file names no subsystems; reactions are grouped by the subsystem or pathway that their identifiers have in BiGG, VMH, KEGG or MetaCyc, so a group may be only a fragment of its pathway.

reaction | equation | compartment | EC | gene rule | PMID
rxn01451_c0: (S)-3-Hydroxybutanoyl-CoA:NAD+ oxidoreductase | NAD + (S)-3-Hydroxybutyryl-CoA ⇌ NADH + H+ + Acetoacetyl-CoA | cytosol | 1.1.1.211, 1.1.1.35 | XPG1_RS13820 and XPG1_RS05265 | -
rxn00178_c0: Acetyl-CoA:acetyl-CoA C-acetyltransferase | 2 Acetyl-CoA ⇌ CoA + Acetoacetyl-CoA | cytosol | 2.3.1.9 | (XPG1_RS05260 and XPG1_RS13825) or (XPG1_RS05260 and XPG1_RS13825 and XPG1_RS03210) | -
rxn02345_c0: (S)-3-Hydroxybutanoyl-CoA 3-epimerase | (S)-3-Hydroxybutyryl-CoA ⇌ (R)-3-Hydroxybutanoyl-CoA | cytosol | 5.1.2.3 | XPG1_RS13820 and XPG1_RS05265 | -
rxn02167_c0: (S)-3-Hydroxybutanoyl-CoA hydro-lyase | (S)-3-Hydroxybutyryl-CoA ⇌ H2O + Crotonyl-CoA | cytosol | 4.2.1.-, 4.2.1.17, 4.2.1.55 | XPG1_RS13820 and XPG1_RS05265 | -

Genes: XPG1_RS13820, XPG1_RS05265, XPG1_RS05260, XPG1_RS13825, XPG1_RS03210